Pyridoxine 5'-phosphate biosynthesis in Chryseobacterium nematophagum

Class: Cofactor biosynthesis. Proteins placed by automatic annotation (unreviewed entries).

Sub-pathway: pyridoxine 5'-phosphate from D-erythrose 4-phosphate
Step 3 of 5: phosphoserine transaminase (EC 2.6.1.52). Genes: serC (D1632_09900, A0A3M7LCU4)
  O-phospho-L-serine + 2-oxoglutarate = 3-phosphooxypyruvate + L-glutamate [RHEA:14329]
  4-(phosphooxy)-L-threonine + 2-oxoglutarate = (R)-3-hydroxy-2-oxo-4-phosphooxybutanoate + L-glutamate [RHEA:16573]
Step 5 of 5: pyridoxine 5'-phosphate synthase (EC 2.6.99.2). Genes: pdxJ (D1632_07795, A0A3M7LAD3)
  3-amino-2-oxopropyl phosphate + 1-deoxy-D-xylulose 5-phosphate = pyridoxine 5'-phosphate + phosphate + 2 H2O + H(+) [RHEA:15265]
